# Butanoate metabolism - Marinomonas arctica
KEGG pathway mard00650
Organism: Marinomonas arctica (Prokaryotes > Bacteria > other Gammaproteobacteria > Marinomonas)
Genes are placed on KEGG's reference pathway by orthology. The organism may not use every step.
Class: Metabolism > Carbohydrate metabolism

GABA (gamma-Aminobutyrate) shunt (module M00027, partly present):
Step 1: L-Glutamate => 4-Aminobutanoate. Reaction R00261. No gene is listed for this step.
Step 2: 4-Aminobutanoate <=> Succinate semialdehyde. 4-Aminobutanoate + 2-Oxoglutarate <=> Succinate semialdehyde + L-Glutamate (R01648, EC 2.6.1.19). Catalysed by 4-aminobutyrate aminotransferase / (S)-3-amino-2-methylpropionate transaminase / 5-aminovalerate transaminase: gabT (IBG28_00230).
Step 3: Succinate semialdehyde => Succinate. Succinate semialdehyde + NAD+ + H2O <=> Succinate + NADH + H+ (R00713, EC 1.2.1.16). Catalysed by succinate-semialdehyde dehydrogenase / glutarate-semialdehyde dehydrogenase: IBG28_00235, IBG28_02270, IBG28_11225. Alternatively: Succinate semialdehyde + NADP+ + H2O <=> Succinate + NADPH + H+ (R00714, EC 1.2.1.16, 1.2.1.79). Catalysed by succinate-semialdehyde dehydrogenase / glutarate-semialdehyde dehydrogenase: IBG28_00235, IBG28_02270, IBG28_11225.

Further reactions:
* Acetyl-CoA <=> Acetoacetyl-CoA. 2 Acetyl-CoA <=> CoA + Acetoacetyl-CoA (R00238, EC 2.3.1.9). Catalysed by acetyl-CoA C-acetyltransferase: IBG28_06790.
* Acetoacetate <=> Acetoacetyl-CoA. Succinyl-CoA + Acetoacetate <=> Succinate + Acetoacetyl-CoA (R00410, EC 2.8.3.5). Catalysed by 3-oxoacid CoA-transferase subunit A: IBG28_06780; 3-oxoacid CoA-transferase subunit B: IBG28_06785.
* Succinate <=> Fumarate. Quinone + Succinate <=> Hydroquinone + Fumarate (R02164, EC 1.3.5.1). Catalysed by succinate dehydrogenase flavoprotein subunit: IBG28_07845; succinate dehydrogenase iron-sulfur subunit: IBG28_07850; succinate dehydrogenase cytochrome b subunit: sdhC (IBG28_07835); succinate dehydrogenase membrane anchor subunit: sdhD (IBG28_07840).
* Pyruvate => (S)-2-Acetolactate. (S)-2-Acetolactate + CO2 <=> 2 Pyruvate (R00226, EC 2.2.1.6). Catalysed by acetolactate synthase I/II/III large subunit: IBG28_05400, IBG28_16540; acetolactate synthase I/III small subunit: ilvN (IBG28_05405).
* Crotonoyl-CoA => Butanoyl-CoA. Butanoyl-CoA + NAD+ <=> Crotonoyl-CoA + NADH + H+ (R01171, EC 1.3.1.44). Catalysed by enoyl-[acyl-carrier protein] reductase / trans-2-enoyl-CoA reductase (NAD+): IBG28_07525.
* Crotonoyl-CoA <=> (S)-3-Hydroxybutanoyl-CoA. (S)-3-Hydroxybutanoyl-CoA <=> Crotonoyl-CoA + H2O (R03026, EC 4.2.1.17). Catalysed by enoyl-CoA hydratase: IBG28_06560; 3-hydroxyacyl-CoA dehydrogenase / enoyl-CoA hydratase / 3-hydroxybutyryl-CoA epimerase / enoyl-CoA isomerase: fadB (IBG28_13675).
* (S)-3-Hydroxybutanoyl-CoA <=> Acetoacetyl-CoA. (S)-3-Hydroxybutanoyl-CoA + NAD+ <=> Acetoacetyl-CoA + NADH + H+ (R01975, EC 1.1.1.35). Catalysed by 3-hydroxyacyl-CoA dehydrogenase / enoyl-CoA hydratase / 3-hydroxybutyryl-CoA epimerase / enoyl-CoA isomerase: fadB.
* (S)-3-Hydroxybutanoyl-CoA <=> Acetoacetyl-CoA. (S)-3-Hydroxybutanoyl-CoA + NADP+ <=> Acetoacetyl-CoA + NADPH + H+ (R01976, EC 1.1.1.157). Catalysed by 3-hydroxybutyryl-CoA dehydrogenase: paaC (IBG28_06570).
* (S)-3-Hydroxybutanoyl-CoA <=> (R)-3-Hydroxybutanoyl-CoA (R03276, EC 5.1.2.3). Catalysed by 3-hydroxyacyl-CoA dehydrogenase / enoyl-CoA hydratase / 3-hydroxybutyryl-CoA epimerase / enoyl-CoA isomerase: fadB.
* (R)-3-Hydroxybutanoyl-CoA <=> Crotonoyl-CoA. (R)-3-Hydroxybutanoyl-CoA <=> Crotonoyl-CoA + H2O (R03027, EC 4.2.1.55). Catalysed by 3-hydroxybutyryl-CoA dehydratase: IBG28_09915.
* Glutaconyl-1-CoA => Crotonoyl-CoA. Glutaconyl-1-CoA <=> Crotonoyl-CoA + CO2 (R03028, EC 1.3.8.6, 7.2.4.5). Catalysed by carboxybiotin decarboxylase: IBG28_17145.
* 4-Hydroxybutanoic acid <=> Succinate semialdehyde. 4-Hydroxybutanoic acid + NADP+ <=> Succinate semialdehyde + H+ + NADPH (R09281, EC 1.1.1.-). Catalysed by glyoxylate/succinic semialdehyde reductase: IBG28_11635.
